AGORA2 Ralstonia pickettii 52: Nucleotide salvage pathway
Organism: Ralstonia pickettii 52
4 reactions and 5 genes.

1. Adenine Phosphoribosyltransferase, EC 2.4.2.7, 2.4.2.8
   Adenine + 5-Phospho-alpha-D-ribose 1-diphosphate → AMP + Diphosphate  (cytosol)
   Genes: C0Q88_RS04175
   Rhea 16612; KEGG R00190; MetaNetX MNXR95482

2. Guanine Phosphoribosyltransferase, EC 2.4.2.22, 2.4.2.7, 2.4.2.8
   Guanine + 5-Phospho-alpha-D-ribose 1-diphosphate → GMP + Diphosphate  (cytosol)
   Genes: C0Q88_RS19075 or C0Q88_RS19965
   Rhea 25427; KEGG R01229; MetaNetX MNXR100409

3. Hypoxanthine Phosphoribosyltransferase (Hypoxanthine), EC 2.4.2.8
   Hypoxanthine + 5-Phospho-alpha-D-ribose 1-diphosphate → IMP + Diphosphate  (cytosol)
   Genes: C0Q88_RS19075
   Rhea 17976; KEGG R01132; MetaNetX MNXR100752

4. uracil phosphoribosyltransferase, EC 2.4.2.9
   5-Phospho-alpha-D-ribose 1-diphosphate + uracil → Diphosphate + UMP  (cytosol)
   Genes: (C0Q88_RS16295 or C0Q88_RS05670) and C0Q88_RS05670
   KEGG R00966; MetaNetX MNXR105142